A KEGG organism pathway
Organism: Buchananella felis (Prokaryotes > Bacteria > Actinomycetota > Buchananella)
The steps and any description are KEGG's general ones. This genome's genes are matched to them by orthology.
Only part of this genome's gene assignments is listed here.

## Reaction sequence 1 (genes listed for only part of it)
1. D-Galactose => alpha-D-Galactose. Reaction R10619.
2. alpha-D-Galactose => alpha-D-Galactose 1-phosphate. Reaction R01092.
3. alpha-D-Galactose 1-phosphate + UDP-glucose <=> UDP-alpha-D-galactose + D-Glucose 1-phosphate. UDP-glucose + alpha-D-Galactose 1-phosphate <=> D-Glucose 1-phosphate + UDP-alpha-D-galactose (R00955, EC 2.7.7.12). Catalysed by UDPglucose--hexose-1-phosphate uridylyltransferase: galT (ABYF36_06455).
4. UDP-alpha-D-galactose <=> UDP-glucose. UDP-glucose <=> UDP-alpha-D-galactose (R00291, EC 5.1.3.2). Catalysed by UDP-glucose 4-epimerase: galE (ABYF36_02255).

## Further reactions
  UDP-alpha-D-galactose <=> UDP-alpha-D-galactofuranose (R00505, EC 5.4.99.9). Catalysed by UDP-galactopyranose mutase: glf (ABYF36_02170).
  D-Tagatose 6-phosphate <=> D-Tagatose 1,6-bisphosphate. D-Tagatose 6-phosphate + ATP <=> D-Tagatose 1,6-bisphosphate + ADP (R03236, EC 2.7.1.11). Catalysed by ATP-dependent phosphofructokinase / diphosphate-dependent phosphofructokinase: ABYF36_02585.
  D-Glucose 1-phosphate <=> alpha-D-Glucose 6-phosphate (R00959, EC 5.4.2.2). Catalysed by phosphoglucomutase: pgm (ABYF36_04850).

Name of this pathway: Galactose metabolism - Buchananella felis
KEGG pathway bfy00052
Class: Metabolism > Carbohydrate metabolism

## Modules complete in this genome
  Galactose degradation, Leloir pathway, galactose => alpha-D-glucose-1P (M00632)
  UDP-Gal biosynthesis, Gal => UDP-Gal (M00554)
  UDP-Galf biosynthesis, UDP-Glc => UDP-Galf (M01004)
